Ribosome biogenesis in eukaryotes - Sturnus vulgaris (common starling)
KEGG pathway svg03008
Organism: Sturnus vulgaris (common starling) (Eukaryotes > Animals > Birds > Passeriformes)
Derived from the reference map by orthology, which does not show that the pathway is active here.
Class: Genetic Information Processing > Translation

Ribosomes are the cellular factories responsible for making proteins. In eukaryotes, ribosome biogenesis involves the production and correct assembly of four rRNAs and about 80 ribosomal proteins. It requires hundreds of factors not present in the mature particle. In the absence of these proteins, ribosome biogenesis is stalled and cell growth is terminated even under optimal growth conditions. The primary pre-rRNA transcript is assembled into the 90S pre-ribosome, which contains both 40S and 60S assembly factors. Within this complex, the pre-rRNA is cleaved. pre-60S ribosomes are subjected to several sequential processing steps in the nucleoplasm involving numerous assembly intermediates before it is exported to the cytoplasm and matured into the 60S ribosomal subunit. The pre-40S ribosome is matured to the small ribosomal subunit in the cytoplasm by cleavage.

Genes:
  POP1 (106855255): ribonucleases P/MRP protein subunit POP1 [K01164; EC 3.1.26.5]
  CSNK2A2 (106860920): casein kinase II subunit alpha' isoform X1 [K03097; EC 2.7.11.1]
  CSNK2A1 (106861620): casein kinase II subunit alpha [K03097; EC 2.7.11.1]
  EIF6 (106859173): eukaryotic translation initiation factor 6 [K03264]
  POP5 (106864775): ribonuclease P/MRP protein subunit POP5 [K03537; EC 3.1.26.5]
  POP4 (106856740): ribonuclease P protein subunit p29 [K03538; EC 3.1.26.5]
  RPP30 (106852641): ribonuclease P protein subunit p30 [K03539; EC 3.1.26.5]
  DROSHA (106850813): ribonuclease 3 [K03685; EC 3.1.26.3]
  GTPBP4 (106850722): nucleolar GTP-binding protein 1 [K06943]
  RIOK1 (106858932): serine/threonine-protein kinase RIO1 [K07178; EC 2.7.11.1]
  RIOK2 (106864198): serine/threonine-protein kinase RIO2 [K07179; EC 2.7.11.1]
  NMD3 (106858093): 60S ribosomal export protein NMD3 [K07562]
  RAN (106863649): GTP-binding nuclear protein Ran [K07936]
  RCL1 (106854961): RNA 3'-terminal phosphate cyclase-like protein [K11108]
  GAR1 (106854414): H/ACA ribonucleoprotein complex subunit 1 [K11128]
  NHP2 (106852973): H/ACA ribonucleoprotein complex subunit 2 [K11129]
  NOP10 (106864605): H/ACA ribonucleoprotein complex subunit 3 [K11130]
  DKC1 (106853724): H/ACA ribonucleoprotein complex subunit 4 [K11131; EC 5.4.99.-]
  NOB1 (106861269): LOW QUALITY PROTEIN: RNA-binding protein NOB1 [K11883]
  XRN1 (106854137): 5'-3' exoribonuclease 1 [K12618; EC 3.1.13.-]
  XRN2 (106865233): 5'-3' exoribonuclease 2 [K12619; EC 3.1.13.-]
  SNU13 (106856912): NHP2-like protein 1 [K12845]
  REXO2 (106858199): oligoribonuclease, mitochondrial [K13288; EC 3.1.-.-]
  NXT2 (106859366): NTF2-related export protein 2 isoform X1 [K14285]
  XPO1 (106865185): exportin-1 [K14290]
  NAT10 (106854777): N-acetyltransferase 10 [K14521; EC 2.3.1.-]
  RPP38 (106852802): ribonuclease P protein subunit p38 [K14523; EC 3.1.26.5]
  RPP25 (106854916): ribonuclease P protein subunit p25 [K14525; EC 3.1.26.5]
  RPP25L (106859075): ribonuclease P protein subunit p25-like protein [K14525; EC 3.1.26.5]
  RPP40 (106850799): ribonuclease P protein subunit p40 [K14530; EC 3.1.26.5]
  EFL1 (106861381): elongation factor Tu GTP-binding domain-containing protein 1 [K14536; EC 3.6.5.-]
  GNL2 (106856156): nucleolar GTP-binding protein 2 isoform X1 [K14537]
  GNL3 (106849203): guanine nucleotide-binding protein-like 3 [K14538]
  GNL3L (106864398): guanine nucleotide-binding protein-like 3-like protein [K14538]
  LSG1 (106860810): large subunit GTPase 1 homolog isoform X1 [K14539; EC 3.6.1.-]
  NOL6 (106865003): nucleolar protein 6 [K14544]
  RRP7A (106856886): ribosomal RNA-processing protein 7 homolog A [K14545]
  WDR43 (106853923): WD repeat-containing protein 43 [K14546]
  UTP4 (106861289): cirhin [K14548]
  UTP15 (106858090): U3 small nucleolar RNA-associated protein 15 homolog isoform X1 [K14549]
  HEATR1 (106852191): HEAT repeat-containing protein 1 [K14550]
  WDR75 (106855928): WD repeat-containing protein 75 [K14552]
  UTP18 (106854368): U3 small nucleolar RNA-associated protein 18 homolog [K14553]
  WDR36 (106853838): WD repeat-containing protein 36 [K14554]
  TBL3 (106859313): transducin beta-like protein 3 [K14555]
  WDR3 (106857857): WD repeat-containing protein 3 isoform X1 [K14556]
  UTP6 (106854365): U3 small nucleolar RNA-associated protein 6 homolog [K14557]
  PWP2 (106853530): periodic tryptophan protein 2 homolog [K14558]
  MPHOSPH10 (106851766): U3 small nucleolar ribonucleoprotein protein MPP10 [K14559]
  IMP3 (106851169): U3 small nucleolar ribonucleoprotein protein IMP3 [K14560]
  IMP4 (106864117): U3 small nucleolar ribonucleoprotein protein IMP4 [K14561]
  TCOF1 (106859579): treacle protein isoform X1 [K14562]
  NOP56 (106853098): nucleolar protein 56 [K14564]
  NOP58 (106855099): nucleolar protein 58 [K14565]
  FCF1 (106861723): rRNA-processing protein FCF1 homolog [K14566]
  UTP14A (106862158): U3 small nucleolar RNA-associated protein 14 homolog A [K14567]
  EMG1 (106857865): ribosomal RNA small subunit methyltransferase NEP1 [K14568; EC 2.1.1.260]
  BMS1 (106861228): ribosome biogenesis protein BMS1 homolog [K14569]
  REXO1 (106857999): RNA exonuclease 1 homolog [K14570; EC 3.1.-.-]
  REXO5 (106862286): putative RNA exonuclease NEF-sp [K14570; EC 3.1.-.-]
  NVL (106853895): nuclear valosin-containing protein-like isoform X1 [K14571]
  MDN1 (106854118): midasin [K14572]
  RBM28 (106862001): RNA-binding protein 28 [K14573]
  SBDS (106856262): ribosome maturation protein SBDS [K14574]
  AFG2A (106859401): spermatogenesis-associated protein 5 [K14575]
  AK6 (106861525): adenylate kinase isoenzyme 6 [K18532; EC 2.7.4.3]
